Lysine biosynthesis in Pseudoglutamicibacter albus UMB0715

Genome GCF_002871855.1 (Actinomycetota); 7 of 12 orthologous groups present.

- MetL1, Aspartate kinase (COG0527; EC 2.7.2.4): CJ193_RS04375 (WP_101629786.1, 428 aa)
  L-aspartate + ATP = 4-phospho-L-aspartate + ADP
- Asd, Aspartate-semialdehyde dehydrogenase (COG0136; EC 1.2.1.11): CJ193_RS07100 (WP_101630417.1, 374 aa)
  L-aspartate 4-semialdehyde + phosphate + NADP(+) = 4-phospho-L-aspartate + NADPH + H(+)
- DapA, 4-hydroxy-tetrahydrodipicolinate synthase (COG0329; EC 4.3.3.7): CJ193_RS02305 (WP_284627727.1, 300 aa)
  L-aspartate 4-semialdehyde + pyruvate = (2S,4S)-4-hydroxy-2,3,4,5-tetrahydrodipicolinate + H2O + H(+)
- DapB, 4-hydroxy-tetrahydrodipicolinate reductase (COG0289; EC 1.17.1.8): CJ193_RS02315 (WP_267890957.1, 258 aa)
  (1) (S)-2,3,4,5-tetrahydrodipicolinate + NAD(+) + H2O = (2S,4S)-4-hydroxy-2,3,4,5-tetrahydrodipicolinate + NADH + H(+). (2) (S)-2,3,4,5-tetrahydrodipicolinate + NADP(+) + H2O = (2S,4S)-4-hydroxy-2,3,4,5-tetrahydrodipicolinate + NADPH + H(+)
- AbgB, N-acetyldiaminopimelate deacetylase (COG1473; EC 3.5.1.47): CJ193_RS03025 (WP_101630195.1, 402 aa), CJ193_RS04450 (WP_101629773.1, 412 aa)
  N-acetyl-(2S,6S)-2,6-diaminopimelate + H2O = (2S,6S)-2,6-diaminopimelate + acetate
- LysA, Diaminopimelate decarboxylase (COG0019; EC 4.1.1.20): CJ193_RS09105 (WP_101629528.1, 483 aa)
  meso-2,6-diaminopimelate + H(+) = L-lysine + CO2
- ARO8, 2-aminoadipate aminotransferase (COG1167; EC 2.6.1.39): CJ193_RS05175 (WP_256374476.1, 389 aa)
  L-2-aminoadipate + 2-oxoglutarate = 2-oxoadipate + L-glutamate
Not found in this genome: DapD (COG2171), DapF (COG0253), LysX (COG0189), Lys2b (COG3320), Saccharopine reductase (COG1748)
